Cellular respiration > tricarboxylic acid cycle > succinate dehydrogenase complex
Cenchrus purpureus, MapMan bin assignment (PLAZA 5.0)

Identifier: 2.3.6
Parent bin: Cellular respiration > tricarboxylic acid cycle
Child terms with annotated genes: Cellular respiration > tricarboxylic acid cycle > succinate dehydrogenase complex > components (26); Cellular respiration > tricarboxylic acid cycle > succinate dehydrogenase complex > assembly (7)

Cellular respiration > tricarboxylic acid cycle > succinate dehydrogenase complex > components (26):
GWHGAORA002736 GWHGAORA006922 GWHGAORA006928 GWHGAORA008233 GWHGAORA008274 GWHGAORA013406 GWHGAORA013434 GWHGAORA013495 GWHGAORA013528 GWHGAORA013546 GWHGAORA017615 GWHGAORA019820 GWHGAORA029817 GWHGAORA030240 GWHGAORA031130 GWHGAORA035534 GWHGAORA035545 GWHGAORA035548 GWHGAORA035642 GWHGAORA037703 GWHGAORA045303 GWHGAORA048373 GWHGAORA048981 GWHGAORA050745 GWHGAORA063798
GWHGAORA064632

Cellular respiration > tricarboxylic acid cycle > succinate dehydrogenase complex > assembly (7):
GWHGAORA001763, GWHGAORA004915, GWHGAORA004989, GWHGAORA017276, GWHGAORA039822, GWHGAORA039853, GWHGAORA053541
